Pathway: Glycosaminoglycan degradation - Atta colombica
KEGG pathway acoc00531
Organism: Atta colombica (Eukaryotes > Animals > Insects > Hymenoptera)
The steps and any description are KEGG's general ones. This genome's genes are matched to them by orthology.
Only part of this genome's gene assignments is listed here.
Class: Metabolism > Glycan biosynthesis and metabolism

[Heparan sulfate degradation (module M00078, partly present)]
(1) Heparan sulfate <=> (GlcA)2 (GlcN)1 (GlcNAc)1 (LIdoA)1 (S)4. Heparan sulfate + H2O <=> Heparan sulfate + G13034 (R07811, EC 3.2.1.166). Catalysed by heparanase: 108694811.
(2) (GlcA)2 (GlcN)1 (GlcNAc)1 (LIdoA)1 (S)4 => (GlcA)2 (GlcN)1 (GlcNAc)1 (LIdoA)1 (S)3. G13034 + H2O <=> G13035 + Sulfate (R07812, EC 3.1.6.13). Catalysed by iduronate 2-sulfatase: Ids (108689219).
(3) (GlcA)2 (GlcN)1 (GlcNAc)1 (LIdoA)1 (S)3 => (GlcA)2 (GlcN)1 (GlcNAc)1 (S)3. Reaction R07813.
(4) (GlcA)2 (GlcN)1 (GlcNAc)1 (S)3 => (GlcA)2 (GlcN)1 (GlcNAc)1 (S)2. G13036 + H2O <=> G13037 + Sulfate (R07814, EC 3.10.1.1). Catalysed by N-sulfoglucosamine sulfohydrolase: Sgsh (108692323).
(5) (GlcA)2 (GlcN)1 (GlcNAc)1 (S)2 => (GlcA)2 (GlcNAc)2 (S)2. Acetyl-CoA + G13037 <=> CoA + G13038 (R07815, EC 2.3.1.78). Catalysed by heparan-alpha-glucosaminide N-acetyltransferase: 108685586, 108685717.
(6) (GlcA)2 (GlcNAc)2 (S)2 => (GlcA)2 (GlcNAc)1 (S)2. G13038 + H2O <=> G13039 + N-Acetyl-D-glucosamine (R07816, EC 3.2.1.50). Catalysed by alpha-N-acetylglucosaminidase: Naglu (108686721).
(7) (GlcA)2 (GlcNAc)1 (S)2 => (GlcA)2 (GlcNAc)1 (S)1. Reaction R07817.
(8) (GlcA)2 (GlcNAc)1 (S)1 => (GlcA)1 (GlcNAc)1 (S)1. G13040 + H2O <=> G09660 + D-Glucuronate (R07818, EC 3.2.1.31). Catalysed by beta-glucuronidase: 108693071.
(9) (GlcA)1 (GlcNAc)1 (S)1 => (GlcA)1 (GlcNAc)1. G09660 + H2O <=> G02632 + Sulfate (R07819, EC 3.1.6.14). Catalysed by N-acetylglucosamine-6-sulfatase: 108684572.

[Keratan sulfate degradation (module M00079, partly present)]
(1) Keratan sulfate => (Gal)2 (GlcNAc)2 (S)3. Reaction R07805.
(2) (Gal)2 (GlcNAc)2 (S)3 => (Gal)2 (GlcNAc)2 (S)2. Reaction R07806.
(3) (Gal)2 (GlcNAc)2 (S)2 => (Gal)1 (GlcNAc)2 (S)2. G01977 + H2O <=> G13073 + D-Galactose (R07807, EC 3.2.1.23). Catalysed by beta-galactosidase: 108693648.
(4) (Gal)1 (GlcNAc)2 (S)2 => (Gal)1 (GlcNAc)2 (S)1. G13073 + H2O <=> G13074 + Sulfate (R07808, EC 3.1.6.14). Catalysed by N-acetylglucosamine-6-sulfatase: 108684572.
(5) (Gal)1 (GlcNAc)2 (S)1 => (Gal)1 (GlcNAc)1 (S)1. G13074 + H2O <=> G01391 + N-Acetyl-D-glucosamine (R07809, EC 3.2.1.52). Catalysed by hexosaminidase: Hexo1 (108685731).
  Alternative to steps 4-5: (Gal)1 (GlcNAc)2 (S)2 => (Gal)1 (GlcNAc)1 (S)1. G13073 + H2O <=> G01391 + N-Acetyl-D-glucosamine 6-sulfate (R07810, EC 3.2.1.52). Catalysed by hexosaminidase: Hexo1.

[Dermatan sulfate degradation (module M00076, partly present)]
(1) Dermatan sulfate => (GalNAc)2 (GlcA)1 (LIdoA)1 (S)3. Reaction R07820.
(2) (GalNAc)2 (GlcA)1 (LIdoA)1 (S)3 => (GalNAc)2 (GlcA)1 (LIdoA)1 (S)2. G13041 + H2O <=> G13042 + Sulfate (R07821, EC 3.1.6.13). Catalysed by iduronate 2-sulfatase: Ids.
(3) (GalNAc)2 (GlcA)1 (LIdoA)1 (S)2 => (GalNAc)2 (GlcA)1 (S)2. Reaction R07822.
(4) (GalNAc)2 (GlcA)1 (S)2 => (GalNAc)2 (GlcA)1 (S)1. G12336 + H2O <=> G13043 + Sulfate (R07823, EC 3.1.6.12). Catalysed by arylsulfatase B: 108684522, 108684808, 108694550.
(5) (GalNAc)2 (GlcA)1 (S)1 => DWA-2. G13043 + H2O <=> DWA-2 + N-Acetylgalactosamine (R07824, EC 3.2.1.35). Catalysed by hyaluronoglucosaminidase: 108688874.

[Further reactions]
  (GalNAc)2 (GlcA)1 (S)2 => DWA-2. G12336 + H2O <=> DWA-2 + N-Acetylgalactosamine 4-sulfate (R07825, EC 3.2.1.35). Catalysed by hyaluronoglucosaminidase: 108688874.
  Hyaluronic acid => (GlcA)2 (GlcNAc)2. Hyaluronic acid + H2O <=> Hyaluronic acid + G00526 (R10905, EC 3.2.1.35). Catalysed by hyaluronoglucosaminidase: 108688874.
  (GlcA)2 (GlcNAc)2 => (GlcA)1 (GlcNAc)2. G00526 + H2O <=> G00711 + D-Glucuronate (R10830, EC 3.2.1.31). Catalysed by beta-glucuronidase: 108693071.
